AGORA2 Fusobacterium nucleatum 13 3C: Fatty acid oxidation
Organism: Fusobacterium nucleatum 13 3C
9 reactions and 7 genes.

- Acetyl-CoA + Butanoyl-CoA <-> 3-Oxohexanoyl-CoA + Coenzyme A in the cytosol. acetyl-CoA C-acyltransferase (butanoyl-CoA) (r) (EC 2.3.1.16), encoded by HMPREF2085_RS09860 or HMPREF2085_RS09860.
- Acetyl-CoA + Hexanoyl-CoA (n-C6:0CoA) <-> 3-Oxooctanoyl-CoA + Coenzyme A in the cytosol. acetyl-CoA C-acyltransferase (hexanoyl-CoA) (r) (EC 2.3.1.16), encoded by HMPREF2085_RS09860.
- Acetyl-CoA + Octanoyl-CoA (n-C8:0CoA) <-> 3-Oxodecanoyl-CoA + Coenzyme A in the cytosol. acetyl-CoA C-acyltransferase (octanoyl-CoA) (r) (EC 2.3.1.16), encoded by HMPREF2085_RS09860 or HMPREF2085_RS09860.
- Acetyl-CoA + Decanoyl-CoA (n-C10:0CoA) <-> 3-Oxododecanoyl-CoA + Coenzyme A in the cytosol. acetyl-CoA C-acyltransferase (decanoyl-CoA) (r) (EC 2.3.1.16), encoded by HMPREF2085_RS09860 or HMPREF2085_RS09860.
- Acetyl-CoA + Dodecanoyl-CoA (n-C12:0CoA) <-> 3-Oxotetradecanoyl-CoA + Coenzyme A in the cytosol. acetyl-CoA C-acyltransferase (dodecanoyl-CoA) (r) (EC 2.3.1.16), encoded by HMPREF2085_RS09860 or HMPREF2085_RS09860.
- Acetyl-CoA + Tetradecanoyl-CoA (n-C14:0CoA) <-> 3-oxopalmitoyl-CoA(4-) + Coenzyme A in the cytosol. acetyl-CoA C-acyltransferase (tetradecanoyl-CoA) (r) (EC 2.3.1.16), encoded by HMPREF2085_RS09860.
- Acetyl-CoA + ATP + Bicarbonate -> ADP + proton + Malonyl-CoA + hydrogenphosphate in the cytosol. Acetyl Coenzyme A Carboxylase (EC 6.4.1.2), encoded by HMPREF2085_RS10525 or HMPREF2085_RS10530.
- acyl carrier protein + Malonyl-CoA <-> Coenzyme A + Malonyl-[acyl-carrier protein] in the cytosol. Malonyl Coenzyme A-Acp Transacylase (EC 2.3.1.85), encoded by HMPREF2085_RS03950 or (HMPREF2085_RS07915 or HMPREF2085_RS06460 or HMPREF2085_RS03955).
- acyl carrier protein + Acetyl-CoA <-> Acetyl-ACP + Coenzyme A in the cytosol. Acetyl Coenzyme A Acp Transacylase (EC 2.3.1.38), encoded by HMPREF2085_RS03955 or HMPREF2085_RS06460 or HMPREF2085_RS07915.